Pathway: Sulfur metabolism - Hathewaya histolytica
KEGG pathway hhw00920
Organism: Hathewaya histolytica (Prokaryotes > Bacteria > Clostridia > Hathewaya)
Derived from the reference map by orthology, which does not show that the pathway is active here.
Only part of this genome's gene assignments is listed here.
Class: Metabolism > Energy metabolism

[Cysteine biosynthesis, serine => cysteine (module M00021, complete in this genome)]
1) L-Serine => O-Acetyl-L-serine. L-Serine + Acetyl-CoA <=> O-Acetyl-L-serine + CoA (R00586, EC 2.3.1.30). Catalysed by serine O-acetyltransferase: cysE (NCTC503_01917).
2) O-Acetyl-L-serine + Hydrogen sulfide => L-Cysteine. O-Acetyl-L-serine + Hydrogen sulfide <=> L-Cysteine + Acetate (R00897, EC 2.5.1.47). Catalysed by cysteine synthase: cysK1 (NCTC503_00277), mccA (NCTC503_00810).

[Further reactions]
- 3'-Phosphoadenylyl sulfate => Adenylyl sulfate. 3'-Phosphoadenylyl sulfate + H2O <=> Adenylyl sulfate + Orthophosphate (R00508, EC 3.1.3.7). Catalysed by bifunctional oligoribonuclease and PAP phosphatase NrnA: nrnA_1 (NCTC503_01423).

[Modules complete in this genome]
- Cysteine biosynthesis, serine => cysteine (M00021)
